Aromatic amino acid biosynthesis in Corynebacterium diphtheriae NCTC11397

Genome GCF_001457455.1 (Actinomycetota); 16 of 23 orthologous groups present.

- AroG2, 3-deoxy-D-arabino-heptulosonate 7-phosphate (DAHP) synthase (COG3200; EC 2.5.1.54): AT687_RS07895 (WP_014310617.1, 462 aa)
- AroB, 3-dehydroquinate synthetase (COG0337; EC 4.2.3.4): AT687_RS06500 (WP_014316770.1, 359 aa)
- AroQ, 3-dehydroquinate dehydratase (COG0757; EC 4.2.1.10): AT687_RS06495 (WP_014319121.1, 146 aa)
- AroE, Shikimate 5-dehydrogenase (COG0169; EC 1.1.1.25): AT687_RS04425 (WP_014318914.1, 270 aa), AT687_RS06515 (WP_014310472.1, 280 aa)
- AroK, Shikimate kinase (COG0703; EC 2.7.1.71): AT687_RS06505 (WP_014310471.1, 182 aa)
- AroA, 5-enolpyruvylshikimate-3-phosphate synthase (COG0128; EC 2.5.1.19): AT687_RS03115 (WP_014318783.1, 431 aa)
- AroC, Chorismate synthase (COG0082; EC 4.2.3.5): AT687_RS06510 (WP_014319122.1, 403 aa)
- PheA, Chorismate mutase (COG1605; EC 5.4.99.5): AT687_RS03600 (WP_003850709.1, 104 aa)
- PheA2, Prephenate dehydratase (COG0077; EC 4.2.1.51): AT687_RS10915 (WP_014319522.1, 300 aa)
- TyrA, Prephenate dehydrogenase (COG0287; EC 1.3.1.12): AT687_RS00800 (WP_014318516.1, 336 aa)
- TrpE, Anthranilate/para-aminobenzoate synthases component I (COG0147): AT687_RS08685 (WP_014319259.1, 841 aa)
- PabA, Anthranilate/para-aminobenzoate synthase component II (glutamine amidotransferase) (COG0512): AT687_RS08685 (WP_014319259.1, 841 aa), AT687_RS11450 (WP_014319587.1, 214 aa)
- TrpD, Anthranilate phosphoribosyltransferase glycosyltransferase domain (COG0547; EC 2.4.2.18): AT687_RS11455 (WP_014319588.1, 341 aa)
- TrpF, Phosphoribosylanthranilate isomerase (COG0135; EC 5.3.1.24): AT687_RS11460 (WP_014319589.1, 485 aa)
- TrpC, Indole-3-glycerol phosphate synthase (COG0134; EC 4.1.1.48): AT687_RS07595 (WP_014317981.1, 268 aa), AT687_RS11460 (WP_014319589.1, 485 aa)
- TrpB, Tryptophan synthase beta chain (COG0133; EC 4.2.1.20): AT687_RS11440 (WP_014319584.1, 443 aa), AT687_RS11480 (WP_003853268.1, 408 aa)
Not found in this genome: AroGA (COG2876), AroG1 (COG0722), AroD (COG0710), AroK2 (COG1685), AroH (COG4401), TrpA (COG0159), TrpB2 (COG1350)
